EMBL GEMs Novosphingobium lindaniclasticum LE124: PHAs Metabolism
Organism: Novosphingobium lindaniclasticum LE124
24 reactions and 2 genes.
The model file names no subsystems; reactions are grouped by the subsystem or pathway that their identifiers have in BiGG, VMH, KEGG or MetaCyc, so a group may be only a fragment of its pathway.

1. 3 Hydroxyacyl ACPCoA Transacylase
   (R)-3-Hydroxydecanoyl-[acyl-carrier protein] + Coenzyme A <=> Acyl carrier protein + (R)-Hydroxydecanoyl-CoA  (cytosol)

2. 3 Hydroxyacyl ACPCoA Transacylase
   (R)-3-Hydroxydodecanoyl-[acyl-carrier protein] + Coenzyme A <=> Acyl carrier protein + (R)-3-Hydroxydodecanoyl-CoA  (cytosol)

3. 3 Hydroxyacyl ACPCoA Transacylase
   (R)-3-Hydroxytetradecanoyl-[acyl-carrier protein] + Coenzyme A <=> Acyl carrier protein + (R)-3-hydroxytetradecanoyl-coa  (cytosol)

4. 3 Hydroxyacyl ACPCoA Transacylase
   (R)-3-Hydroxyhexanoyl-[acyl-carrier protein] + Coenzyme A <=> Acyl carrier protein + (R)-Hydroxyhexanoyl-CoA  (cytosol)

5. 3 Hydroxyacyl ACPCoA Transacylase
   (R)-3-Hydroxyoctanoyl-[acyl-carrier protein] + Coenzyme A <=> Acyl carrier protein + (R)-Hydroxyoctanoyl-CoA  (cytosol)

6. PHAPC80
   (R)-Hydroxyoctanoyl-CoA + Medium-chain length Polyhydroxyalkanoate growing. => Coenzyme A + C8:0-Medium-chain length Polyhydroxyalkanoate.  (cytosol)
   Genes: WP_021232243.1

7. DPHAPC80
   Coenzyme A + C8:0-Medium-chain length Polyhydroxyalkanoate. => (R)-Hydroxyoctanoyl-CoA + Medium-chain length Polyhydroxyalkanoate growing.  (cytosol)

8. 3R  3 Hydroxyacyl CoANADP oxidoreductase, EC 1.1.1.36
   3-Oxooctanoyl-CoA + H+ + Nicotinamide adenine dinucleotide phosphate - reduced <=> Nicotinamide adenine dinucleotide phosphate + (R)-Hydroxyoctanoyl-CoA  (cytosol)
   Genes: WP_021232946.1

9. PHAPC100
   (R)-Hydroxydecanoyl-CoA + Medium-chain length Polyhydroxyalkanoate growing. => Coenzyme A + C10:0-Medium-chain length Polyhydroxyalkanoate.  (cytosol)
   Genes: WP_021232243.1

10. DPHAPC100
   Coenzyme A + C10:0-Medium-chain length Polyhydroxyalkanoate. => (R)-Hydroxydecanoyl-CoA + Medium-chain length Polyhydroxyalkanoate growing.  (cytosol)

11. 3R  3 Hydroxyacyl CoANADP oxidoreductase, EC 1.1.1.36
   3-Oxodecanoyl-CoA + H+ + Nicotinamide adenine dinucleotide phosphate - reduced <=> Nicotinamide adenine dinucleotide phosphate + (R)-Hydroxydecanoyl-CoA  (cytosol)
   Genes: WP_021232946.1

12. PHAPC120
   (R)-3-Hydroxydodecanoyl-CoA + Medium-chain length Polyhydroxyalkanoate growing. => Coenzyme A + C12:0-Medium-chain length Polyhydroxyalkanoate.  (cytosol)
   Genes: WP_021232243.1

13. DPHAPC120
   Coenzyme A + C12:0-Medium-chain length Polyhydroxyalkanoate. => (R)-3-Hydroxydodecanoyl-CoA + Medium-chain length Polyhydroxyalkanoate growing.  (cytosol)

14. R  Hydroxyacyl CoANADP oxidoreductase
   3-Oxododecanoyl-CoA + H+ + Nicotinamide adenine dinucleotide phosphate - reduced <=> Nicotinamide adenine dinucleotide phosphate + (R)-3-Hydroxydodecanoyl-CoA  (cytosol)
   Genes: WP_021232946.1

15. PHAPC121
   (R)-Hydroxydodecanoyl-5-en-CoA + Medium-chain length Polyhydroxyalkanoate growing. => Coenzyme A + C12:1-Medium-chain length Polyhydroxyalkanoate.  (cytosol)
   Genes: WP_021232243.1

16. DPHAPC121
   Coenzyme A + C12:1-Medium-chain length Polyhydroxyalkanoate. => (R)-Hydroxydodecanoyl-5-en-CoA + Medium-chain length Polyhydroxyalkanoate growing.  (cytosol)

17. PHAPC140
   (R)-3-hydroxytetradecanoyl-coa + Medium-chain length Polyhydroxyalkanoate growing. => Coenzyme A + C14:0-Medium-chain length Polyhydroxyalkanoate.  (cytosol)
   Genes: WP_021232243.1

18. DPHAPC140
   Coenzyme A + C14:0-Medium-chain length Polyhydroxyalkanoate. => (R)-3-hydroxytetradecanoyl-coa + Medium-chain length Polyhydroxyalkanoate growing.  (cytosol)

19. 3R  3 Hydroxyacyl CoANADP oxidoreductase, EC 1.1.1.36
   3-Oxotetradecanoyl-CoA + H+ + Nicotinamide adenine dinucleotide phosphate - reduced <=> Nicotinamide adenine dinucleotide phosphate + (R)-3-hydroxytetradecanoyl-coa  (cytosol)
   Genes: WP_021232946.1

20. PHAPC141
   (R)-3-hydroxy-cis-myristol-7-eoyl-CoA + Medium-chain length Polyhydroxyalkanoate growing. => Coenzyme A + C14:1-Medium-chain length Polyhydroxyalkanoate.  (cytosol)
   Genes: WP_021232243.1

21. DPHAPC141
   Coenzyme A + C14:1-Medium-chain length Polyhydroxyalkanoate. => (R)-3-hydroxy-cis-myristol-7-eoyl-CoA + Medium-chain length Polyhydroxyalkanoate growing.  (cytosol)

22. PHAPC60
   (R)-Hydroxyhexanoyl-CoA + Medium-chain length Polyhydroxyalkanoate growing. => Coenzyme A + C6:0-Medium-chain length Polyhydroxyalkanoate  (cytosol)
   Genes: WP_021232243.1

23. DPHAPC60
   Coenzyme A + C6:0-Medium-chain length Polyhydroxyalkanoate => (R)-Hydroxyhexanoyl-CoA + Medium-chain length Polyhydroxyalkanoate growing.  (cytosol)

24. 3R  3 Hydroxyacyl CoANADP oxidoreductase, EC 1.1.1.36
   3-Oxohexanoyl-CoA + H+ + Nicotinamide adenine dinucleotide phosphate - reduced <=> Nicotinamide adenine dinucleotide phosphate + (R)-Hydroxyhexanoyl-CoA  (cytosol)
   Genes: WP_021232946.1

Genes: WP_021232243.1, WP_021232946.1